Base excision repair - Staphylococcus lutrae
KEGG pathway slz03410
Organism: Staphylococcus lutrae (Prokaryotes > Bacteria > Bacilli > Staphylococcus)
Projected from a reference pathway through KEGG orthologs, so not all of it need apply to this organism.
Class: Genetic Information Processing > Replication and repair

[Genes]
- B5P37_11325: endonuclease III [K10773; EC 3.2.2.-, 4.2.99.18]
- B5P37_07335: uracil-DNA glycosylase [K03648; EC 3.2.2.27]
- B5P37_01765: A/G-specific adenine glycosylase [K03575; EC 3.2.2.31]
- B5P37_03810: 3-methyladenine DNA glycosylase [K03652; EC 3.2.2.21]
- B5P37_00735: DNA-formamidopyrimidine glycosylase [K10563; EC 3.2.2.23, 4.2.99.18]
- B5P37_00620: DNA-3-methyladenine glycosylase [K01246; EC 3.2.2.20]
- B5P37_00140: deoxyribonuclease IV [K01151; EC 3.1.21.2]
- B5P37_00740: DNA polymerase I [K02335; EC 2.7.7.7]
- B5P37_00525: single-stranded-DNA-specific exonuclease RecJ [K07462; EC 3.1.-.-]
- ligA (B5P37_01980): DNA ligase (NAD(+)) LigA [K01972; EC 6.5.1.2]
